pyrimidine deoxyribonucleotides de novo biosynthesis III in Chlorella ohadii
Subsystem of Chlorella Ohadii GEM (fayazsoleymani/c_ohadii_GEM), a genome-scale metabolic model of Chlorella ohadii. It holds 6 reactions and 12 genes.

1. MTR kinase;5'-methylthioribose kinase, EC 2.7.1.100
   5-(methylsulfanyl)-alpha-D-ribose + ATP -> S-methyl-5-thio-alpha-D-ribose 1-phosphate + H+ + ADP  (cytoplasm)
   Genes: KAI7845849.1
   KEGG R04143

2. dUDP kinase, EC 2.7.4.6
   dUDP + ATP -> dUTP + ADP  (cytoplasm)
   Genes: (KAI7844367.1 and KAI7845218.1) or KAI7840054.1
   KEGG R02331

3. dUTP diphosphatase;dUTP pyrophosphohydrolase;deoxyuridine 5'-triphosphate nucleotidohydrolase, EC 3.6.1.23, 3.6.1.9
   H2O + dUTP -> H+ + diphosphate + dUMP  (mitochondrion)
   Genes: KAI7844965.1
   KEGG R02100

4. 5-carboxymethylaminomethyluridine-tRNA synthase
   Acceptor + glycine + GTP + METHYLENE-THF-GLU-N + H2O + tRNA-2-thiouridine34 -> DIHYDROFOLATE-GLU-N + Donor-H2 + GDP + tRNA-containing-5-CarbMeAminome-2-ThioU + phosphate + 2 H+  (cytoplasm)
   Genes: KAI7840665.1 or KAI7843456.1 or KAI7843457.1

5. 4alpha,14alpha-dimethyl-5alpha-cholesta-8,24-dien-3beta-ol demethylase, EC 1.14.14.154
   4alpha,14alpha-dimethyl-5alpha-cholesta-8,24-dien-3beta-ol + 3 oxygen + 3 Red-NADPH-Hemoprotein-Reductases -> 4alpha-methyl-5alpha-cholesta-8,14,24-trien-3beta-ol + H+ + 4 H2O + 3 Ox-NADPH-Hemoprotein-Reductases + formate  (endoplasmicReticulum)
   Genes: KAI7840258.1

6. ubiquitin-activating enzyme;ubiquitin:[E1 ubiquitin-activating enzyme] ligase;NEDD8-activating enzyme E1 catalytic subunit, EC 6.2.1.45
   Ubiquitin-C-Terminal-Glycine + Ubiquitin-activating-protein-E1-L-cys + ATP -> AMP + diphosphate + S-ubiquitinyl-UAP-E1-L-cysteine  (cytoplasm)
   Genes: KAI7835774.1 or KAI7836785.1 or KAI7841014.1
   KEGG R03876